# Apoptosis - multiple species - Molossus molossus (Pallas's mastiff bat)
KEGG pathway mmf04215
Organism: Molossus molossus (Pallas's mastiff bat) (Eukaryotes > Animals > Mammals > Chiroptera)
Genes are placed on KEGG's reference pathway by orthology. The organism may not use every step.
Class: Cellular Processes > Cell growth and death

## Interactions and regulation (reference wiring, genes placed by orthology)
  TNFRSF1A activates FADD.
  FADD activates CASP8.
  CASP8 activates CASP7.
  BID group (BID, BCL2L11, PMAIP1, BBC3) inhibits BCL2/BCL2L1.
  BCL2/BCL2L1 inhibits BAX and BAK1.
  DIABLO inhibits BIRC2 group (BIRC2, XIAP, BIRC5, 118628047 [BIRC2_3]).
  BIRC2 group inhibits CASP9, CASP7 and CASP3.
  CASP9 activates CASP7 and CASP3.
  HTRA2 inhibits BIRC2 group.
  SEPTIN4 inhibits BIRC2 group.
  118615920 [CYC]/118620489 [CYC]/118638529 [CYC] activates APAF1.
  APAF1 activates CASP9.
  MAPK9/MAPK8/MAPK10 indirectly activates APAF1.
  BIRC7 inhibits CASP7.
  NGFR activates FADD.
  BCL2L1 inhibits BAK1.

## Genes
  APAF1 (118623170): apoptotic protease-activating factor 1 isoform X1 [K02084]
  BAX (118638701): apoptosis regulator BAX [K02159]
  BCL2 (118619009): apoptosis regulator Bcl-2 isoform X1 [K02161]
  CASP3 (118622705): caspase-3 isoform X1 [K02187; EC 3.4.22.56]
  FADD (118628258): FAS-associated death domain protein [K02373]
  BOK (118625476): Bcl-2-related ovarian killer protein [K02561]
  NGFR (118634578): tumor necrosis factor receptor superfamily member 16 [K02583]
  TNFRSF1A (118623904): tumor necrosis factor receptor superfamily member 1A [K03158]
  CASP7 (118632454): caspase-7 isoform X1 [K04397; EC 3.4.22.60]
  CASP8 (118625346): caspase-8 [K04398; EC 3.4.22.61]
  CASP9 (118626427): caspase-9 isoform X1 [K04399; EC 3.4.22.62]
  MAPK9 (118615122): mitogen-activated protein kinase 9 isoform X1 [K04440; EC 2.7.11.24]
  MAPK8 (118632456): mitogen-activated protein kinase 8 isoform X1 [K04440; EC 2.7.11.24]
  MAPK10 (118642157): mitogen-activated protein kinase 10 isoform X1 [K04440; EC 2.7.11.24]
  BCL2L1 (118618234): bcl-2-like protein 1 [K04570]
  XIAP (118635819): E3 ubiquitin-protein ligase XIAP isoform X1 [K04725; EC 2.3.2.27]
  BID (118624690): BH3-interacting domain death agonist isoform X1 [K04726]
  BECN1 (118634172): beclin-1 [K08334]
  BECN2 (118640494): beclin-2 [K08334]
  HTRA2 (118630461): serine protease HTRA2, mitochondrial [K08669; EC 3.4.21.108]
  BIRC5 (118634154): baculoviral IAP repeat-containing protein 5 [K08731]
  118615920: cytochrome c-like [K08738]
  118620489: cytochrome c [K08738]
  118638529: cytochrome c-like [K08738]
  PMAIP1 (118618593): phorbol-12-myristate-13-acetate-induced protein 1 [K10131]
  BBC3 (118638685): bcl-2-binding component 3 [K10132]
  DIABLO (118639962): diablo [K10522]
  BIRC6 (118630719): baculoviral IAP repeat-containing protein 6 isoform X1 [K10586; EC 2.3.2.23]
  BAK1 (118621850): bcl-2 homologous antagonist/killer [K14021]
  BIRC2 (118627996): baculoviral IAP repeat-containing protein 2 isoform X1 [K16060]
  118628047: baculoviral IAP repeat-containing protein 3-like [K16060]
  BIRC7 (118618398): baculoviral IAP repeat-containing protein 7 [K16061]
  BCL2L11 (118630927): bcl-2-like protein 11 isoform X1 [K16341]
  SEPTIN4 (118634301): septin-4 isoform X1 [K16943]
